Glutamate metabolism in Methylobacterium nodulans ORS 2060
Subsystem of EMBL GEMs Methylobacterium nodulans ORS 2060, a genome-scale metabolic model of Methylobacterium nodulans ORS 2060. It holds 5 reactions and 12 genes.
The model file names no subsystems; reactions are grouped by the subsystem or pathway that their identifiers have in BiGG, VMH, KEGG or MetaCyc, so a group may be only a fragment of its pathway.

1. Glutamine synthetase, EC 6.3.1.2
   ATP + L-Glutamate + Ammonium => ADP + L-Glutamine + H+ + Phosphate  (cytosol)
   Genes: WP_015929965.1 or WP_015931013.1 or WP_015933705.1 or WP_015934113.1

2. Glutaminase, EC 6.3.5.5
   L-Glutamine + H2O => L-Glutamate + Ammonium  (cytosol)
   Genes: WP_012634343.1 or WP_015927059.1 or WP_015931010.1 or WP_015931803.1

3. Glutamate dehydrogenase  NAD, EC 1.4.1.4
   L-Glutamate + H2O + NAD+ => 2-Oxoglutarate + H+ + NADH + Ammonium  (cytosol)
   Genes: WP_015927619.1 or WP_015931027.1

4. Glutamate dehydrogenase (NADP), EC 1.4.1.4
   L-Glutamate + H2O + NADP+ <=> 2-Oxoglutarate + H+ + NADPH + Ammonium  (cytosol)
   Genes: WP_015927619.1

5. Glutamate synthase (NADPH), EC 1.4.1.13
   2-Oxoglutarate + L-Glutamine + H+ + NADPH => 2 L-Glutamate + NADP+  (cytosol)
   Genes: WP_015927874.1 and WP_015927876.1